Aminoacyl-tRNA synthetases in Sedimenticola thiotaurini SIP-G1

Genome GCF_001007875.1 (Gammaproteobacteria); 23 of 26 orthologous groups present.

- AlaS, Alanyl-tRNA synthetase (COG0013; EC 6.1.1.7): AAY24_RS18020 (WP_046860847.1, 868 aa)
- AsnS, Aspartyl/asparaginyl-tRNA synthetase (COG0017; EC 6.1.1.22): AAY24_RS02385 (WP_199930468.1, 465 aa)
- ArgS, Arginyl-tRNA synthetase (COG0018; EC 6.1.1.19): AAY24_RS13735 (WP_046860178.1, 586 aa)
- AspS, Aspartyl-tRNA synthetase (COG0173; EC 6.1.1.12): AAY24_RS16115 (WP_046860553.1, 596 aa)
- CysS, Cysteinyl-tRNA synthetase (COG0215; EC 6.1.1.16): AAY24_RS07675 (WP_046859181.1, 460 aa)
- GatA, Asp-tRNAAsn/Glu-tRNAGln amidotransferase A subunit or related amidase (COG0154; EC 6.3.5.7): AAY24_RS03015 (WP_046858427.1, 453 aa), AAY24_RS14320 (WP_046860271.1, 484 aa), AAY24_RS17830 (WP_046860814.1, 612 aa)
- GatB, Asp-tRNAAsn/Glu-tRNAGln amidotransferase B subunit (COG0064): AAY24_RS14325 (WP_046860272.1, 478 aa)
- GatC, Asp-tRNAAsn/Glu-tRNAGln amidotransferase C subunit (COG0721): AAY24_RS14315 (WP_046860270.1, 95 aa)
- GlyS, Glycyl-tRNA synthetase beta subunit (COG0751; EC 6.1.1.14): AAY24_RS12880 (WP_046860030.1, 692 aa)
- GlyQ, Glycyl-tRNA synthetase alpha subunit (COG0752; EC 6.1.1.14): AAY24_RS12875 (WP_046860029.1, 310 aa)
- HisS, Histidyl-tRNA synthetase (COG0124; EC 6.1.1.21): AAY24_RS08580 (WP_046859331.1, 422 aa)
- IleS, Isoleucyl-tRNA synthetase (COG0060; EC 6.1.1.5): AAY24_RS14855 (WP_046860344.1, 942 aa)
- LeuS, Leucyl-tRNA synthetase (COG0495; EC 6.1.1.4): AAY24_RS11820 (WP_046859846.1, 866 aa)
- LysU, Lysyl-tRNA synthetase (class II) (COG1190; EC 6.1.1.6): AAY24_RS01990 (WP_046858257.1, 498 aa)
- MetG, Methionyl-tRNA synthetase (COG0143; EC 6.1.1.10): AAY24_RS08090 (WP_046859249.1, 679 aa)
- PheS, Phenylalanyl-tRNA synthetase alpha subunit (COG0016; EC 6.1.1.20): AAY24_RS05740 (WP_046858869.1, 343 aa)
- PheT, Phenylalanyl-tRNA synthetase beta subunit (COG0072; EC 6.1.1.20): AAY24_RS05735 (WP_046858868.1, 792 aa)
- ProS, Prolyl-tRNA synthetase (COG0442; EC 6.1.1.15): AAY24_RS08005 (WP_046859238.1, 574 aa)
- SerS, Seryl-tRNA synthetase (COG0172; EC 6.1.1.11): AAY24_RS04900 (WP_046858739.1, 424 aa)
- TrpS, Tryptophanyl-tRNA synthetase (COG0180; EC 6.1.1.2): AAY24_RS04995 (WP_046858754.1, 405 aa)
- TyrS, Tyrosyl-tRNA synthetase (COG0162; EC 6.1.1.1): AAY24_RS14655 (WP_046860322.1, 398 aa)
- ThrS, Threonyl-tRNA synthetase (COG0441; EC 6.1.1.3): AAY24_RS05760 (WP_046858873.1, 636 aa), AAY24_RS07080 (WP_046859094.1, 669 aa)
- ValS, Valyl-tRNA synthetase (COG0525; EC 6.1.1.9): AAY24_RS02305 (WP_046858310.1, 941 aa)
Not found in this genome: GRS1 (COG0423), LysS (COG1384), SepRS (COG2024)
